Lipid metabolism > lipid degradation > glycerol metabolism > NAD-dependent glycerol-3-phosphate dehydrogenase
Oryza sativa Kitaake, MapMan bin assignment (PLAZA 5.0)

Identifier: 5.7.4.3
Parent bin: Lipid metabolism > lipid degradation > glycerol metabolism

Genes assigned to this bin (3):
- OsKitaake01g366500
- OsKitaake01g466300
- OsKitaake05g198500
